Naphthalene degradation - Thermoclostridium stercorarium subsp. stercorarium DSM 8532
KEGG pathway css00626
Organism: Thermoclostridium stercorarium subsp. stercorarium DSM 8532 (Prokaryotes > Bacteria > Clostridia > Thermoclostridium)
Derived from the reference map by orthology, which does not show that the pathway is active here.
Class: Metabolism > Xenobiotics biodegradation and metabolism

[Reactions]
  1-Hydroxymethylnaphthalene => 1-Naphthaldehyde. 1-Hydroxymethylnaphthalene + NAD+ <=> 1-Naphthaldehyde + NADH + H+ (R06917, EC 1.1.1.1). Catalysed by acetaldehyde dehydrogenase / alcohol dehydrogenase: adhE (Cst_c18840).
  (2-Naphthyl)methanol => 2-Naphthaldehyde. (2-Naphthyl)methanol + NAD+ <=> 2-Naphthaldehyde + NADH + H+ (R06927, EC 1.1.1.1). Catalysed by acetaldehyde dehydrogenase / alcohol dehydrogenase: adhE.
